Protein biosynthesis > organelle machinery > plastidial ribosome > large ribosomal subunit proteome > component psRPL4
Daucus carota, MapMan bin assignment (PLAZA 5.0)

Identifier: 17.7.2.1.4
Parent bin: Protein biosynthesis > organelle machinery > plastidial ribosome > large ribosomal subunit proteome

Genes assigned to this bin (1):
- DCAR_018967
